Pathway: Carbapenem biosynthesis - Clavibacter phaseoli
KEGG pathway cpha00332
Organism: Clavibacter phaseoli (Prokaryotes > Bacteria > Actinomycetota > Clavibacter)
Projected from a reference pathway through KEGG orthologs, so not all of it need apply to this organism.
Class: Metabolism > Biosynthesis of other secondary metabolites

Carbapenems are broad-spectrum beta-lactam antibiotics, which are often considered as the antibiotics of last resort. A naturally occurring carbapenem, thienamycin, was first discovered in Streptomyces cattleya. This diagram shows how a simple carbapenem, carbapenem-3-carboxylate, is synthesized from malonyl-CoA and pyrroline-5-carboxylate. For structurally complex carbapenems, such as thienamycin, olivanic acid, epi-thienamycin and carbapenems of the OA-6129 group, uncertainty remains about the mechanism and timing for the inversion of the C-5 carbapenam bridgehead, the desaturation of the C-2/C-3 bond and the attachment of the C-2 and C-6 side chains.

Reactions:
L-Glutamate => L-Glutamyl 5-phosphate. ATP + L-Glutamate <=> ADP + L-Glutamyl 5-phosphate (R00239, EC 2.7.2.11). Catalysed by glutamate 5-kinase: proB (FGI33_05765).
L-Glutamyl 5-phosphate => L-Glutamate 5-semialdehyde. L-Glutamate 5-semialdehyde + Orthophosphate + NADP+ <=> L-Glutamyl 5-phosphate + NADPH + H+ (R03313, EC 1.2.1.41). Catalysed by glutamate-5-semialdehyde dehydrogenase: FGI33_05760.
